# Cytoskeleton organisation > cytoskeleton-plasma membrane-cell wall interface

Organism: Asparagus officinalis
Source: MapMan bin assignment (PLAZA 5.0)

Cytoskeleton organisation > cytoskeleton-plasma membrane-cell wall interface > integrin-like protein (AT14a) (4):
- evm.TU.AsparagusV1_03.2486.V1.1
- evm.TU.AsparagusV1_08.1173.V1.1
- evm.TU.AsparagusV1_08.1175.V1.1
- evm.TU.AsparagusV1_08.1176.V1.1

Cytoskeleton organisation > cytoskeleton-plasma membrane-cell wall interface > microtubule - plasma membrane linkage regulator (IQD13) (1):
- evm.TU.AsparagusV1_10.1430.V1.1

Identifier: 20.6
Parent bin: Cytoskeleton organisation
Child terms with annotated genes: Cytoskeleton organisation > cytoskeleton-plasma membrane-cell wall interface > integrin-like protein (AT14a) (4); Cytoskeleton organisation > cytoskeleton-plasma membrane-cell wall interface > microtubule - plasma membrane linkage regulator (IQD13) (1)
